Organism: Crinalium epipsammum PCC 9333, genome GCF_000317495.1 (Cyanobacteriota); 10 of 12 orthologous groups of one pathway present.

- MetL1, Aspartate kinase (COG0527; EC 2.7.2.4): CRI9333_RS05270 (WP_015202129.1, 605 aa)
  L-aspartate + ATP = 4-phospho-L-aspartate + ADP
- Asd, Aspartate-semialdehyde dehydrogenase (COG0136; EC 1.2.1.11): CRI9333_RS19355 (WP_015204860.1, 349 aa)
  L-aspartate 4-semialdehyde + phosphate + NADP(+) = 4-phospho-L-aspartate + NADPH + H(+)
- DapA, 4-hydroxy-tetrahydrodipicolinate synthase (COG0329; EC 4.3.3.7): CRI9333_RS19360 (WP_015204861.1, 294 aa)
  L-aspartate 4-semialdehyde + pyruvate = (2S,4S)-4-hydroxy-2,3,4,5-tetrahydrodipicolinate + H2O + H(+)
- DapB, 4-hydroxy-tetrahydrodipicolinate reductase (COG0289; EC 1.17.1.8): CRI9333_RS08535 (WP_015202761.1, 275 aa)
  (1) (S)-2,3,4,5-tetrahydrodipicolinate + NAD(+) + H2O = (2S,4S)-4-hydroxy-2,3,4,5-tetrahydrodipicolinate + NADH + H(+). (2) (S)-2,3,4,5-tetrahydrodipicolinate + NADP(+) + H2O = (2S,4S)-4-hydroxy-2,3,4,5-tetrahydrodipicolinate + NADPH + H(+)
- AbgB, N-acetyldiaminopimelate deacetylase (COG1473; EC 3.5.1.47): CRI9333_RS16725 (WP_015204353.1, 391 aa), CRI9333_RS20270 (WP_015205026.1, 409 aa)
  N-acetyl-(2S,6S)-2,6-diaminopimelate + H2O = (2S,6S)-2,6-diaminopimelate + acetate
- DapF, Diaminopimelate epimerase (COG0253; EC 5.1.1.7): CRI9333_RS17590 (WP_015204527.1, 286 aa)
  (2S,6S)-2,6-diaminopimelate = meso-2,6-diaminopimelate
- LysA, Diaminopimelate decarboxylase (COG0019; EC 4.1.1.20): CRI9333_RS00865 (WP_015201318.1, 466 aa)
  meso-2,6-diaminopimelate + H(+) = L-lysine + CO2
- LysX, LysW-2-aminoadipate ligase (COG0189; EC 6.3.2.43): CRI9333_RS12535 (WP_015203540.1, 321 aa)
  [amino-group carrier protein]-C-terminal-L-glutamate + L-2-aminoadipate + ATP = [amino-group carrier protein]-C-terminal-N-(1,4-dicarboxybutan-1-yl)-L-glutamine + ADP + phosphate + H(+)
- Lys2b, 2-aminoadipate reductase (COG3320; EC 1.2.1.31): CRI9333_RS01395 (WP_015201413.1, 1495 aa), CRI9333_RS07725 (WP_015202607.1, 5937 aa)
  (1) (S)-2-amino-6-oxohexanoate + NADP(+) + H2O = L-2-aminoadipate + NADPH + 2 H(+). (2) (S)-2-amino-6-oxohexanoate + NAD(+) + H2O = L-2-aminoadipate + NADH + 2 H(+)
- Saccharopine reductase, EC 1.5.1.10 (COG1748): CRI9333_RS21665 (WP_015205297.1, 368 aa)
Not found in this genome: DapD (COG2171), ARO8 (COG1167)

Pathway or system: Lysine biosynthesis.
